Chromatin organisation > DNA methylation > ROS1-mediated DNA demethylation > ROS1-recruitment complex > methylation reader component MBD7
Helianthus annuus, MapMan bin assignment (PLAZA 5.0)

Identifier: 12.5.3.2.1
Parent bin: Chromatin organisation > DNA methylation > ROS1-mediated DNA demethylation > ROS1-recruitment complex

Genes assigned to this bin (3):
- HanXRQChr01g0009831
- HanXRQChr01g0009851
- HanXRQChr04g0106921
